# Glyoxylate and dicarboxylate metabolism - Limnospira platensis
KEGG pathway arp00630
Organism: Limnospira platensis (Prokaryotes > Bacteria > Cyanobacteriota > Limnospira)
Genes are placed on KEGG's reference pathway by orthology. The organism may not use every step.
Class: Metabolism > Carbohydrate metabolism

## Glyoxylate cycle (module M00012, partly present)
1) Acetyl-CoA + Oxaloacetate <=> Citrate. Citrate + CoA <=> Acetyl-CoA + H2O + Oxaloacetate (R00351, EC 2.3.3.1, 2.3.3.5). Catalysed by citrate synthase: gltA (NIES39_E02870).
2) Citrate <=> cis-Aconitate. Citrate <=> cis-Aconitate + H2O (R01325, EC 4.2.1.3). Catalysed by aconitate hydratase 2 / 2-methylisocitrate dehydratase: acnB (NIES39_C03550).
3) cis-Aconitate <=> Isocitrate. Isocitrate <=> cis-Aconitate + H2O (R01900, EC 4.2.1.3). Catalysed by aconitate hydratase 2 / 2-methylisocitrate dehydratase: acnB.
4) Isocitrate => Glyoxylate. Reaction R00479. No gene is listed for this step.
5) Acetyl-CoA + Glyoxylate => (S)-Malate. Reaction R00472 or R00473 then R10612. No gene is listed for this step.
6) (S)-Malate <=> Oxaloacetate. (S)-Malate + NAD+ <=> Oxaloacetate + NADH + H+ (R00342, EC 1.1.1.37). Catalysed by malate dehydrogenase: NIES39_M01090.

## Further reactions
- Acetyl-CoA => Acetoacetyl-CoA. 2 Acetyl-CoA <=> CoA + Acetoacetyl-CoA (R00238, EC 2.3.1.9). Catalysed by acetyl-CoA C-acetyltransferase: NIES39_L00350.
- Acetoacetyl-CoA => (R)-3-Hydroxybutanoyl-CoA. (R)-3-Hydroxybutanoyl-CoA + NADP+ <=> Acetoacetyl-CoA + NADPH + H+ (R01977, EC 1.1.1.36). Catalysed by acetoacetyl-CoA reductase: phaB (NIES39_L00360).
- D-Ribulose 1,5-bisphosphate => 2-Phosphoglycolate + 3-Phospho-D-glycerate. D-Ribulose 1,5-bisphosphate + Oxygen <=> 3-Phospho-D-glycerate + 2-Phosphoglycolate (R03140, EC 4.1.1.39). Catalysed by ribulose-bisphosphate carboxylase large chain: rbcL (NIES39_K02850); ribulose-bisphosphate carboxylase small chain: rbcS (NIES39_K02830).
- 2-Phosphoglycolate => Glycolate. 2-Phosphoglycolate + H2O <=> Glycolate + Orthophosphate (R01334, EC 3.1.3.18). Catalysed by phosphoglycolate phosphatase: NIES39_R00620, NIES39_R01440.
- Glycolate + Oxygen <=> Glyoxylate + Hydrogen peroxide (R00475, EC 1.1.3.15). Catalysed by glycolate dehydrogenase FAD-linked subunit: glcD (NIES39_A06600); glycolate dehydrogenase FAD-binding subunit: glcE (NIES39_Q02090); glycolate dehydrogenase iron-sulfur subunit: glcF (NIES39_Q02080).
- Glycine => L-Serine. 5,10-Methylenetetrahydrofolate + Glycine + H2O <=> Tetrahydrofolate + L-Serine (R00945, EC 2.1.2.1). Catalysed by glycine hydroxymethyltransferase: glyA (NIES39_L06330).
- D-Glycerate => 3-Phospho-D-glycerate. ATP + D-Glycerate <=> ADP + 3-Phospho-D-glycerate (R01514, EC 2.7.1.31). Catalysed by D-glycerate 3-kinase: NIES39_C02450.
- Glycine => Ammonia. Glycine + Tetrahydrofolate + NAD+ <=> 5,10-Methylenetetrahydrofolate + Ammonia + CO2 + NADH + H+ (R01221, EC 1.4.1.27). Catalysed by glycine cleavage system P protein (glycine dehydrogenase): gcvP (NIES39_A03590); dihydrolipoyl dehydrogenase: lpdA (NIES39_C03380); glycine cleavage system T protein (aminomethyltransferase): gcvT (NIES39_R00160); glycine cleavage system H protein: gcvH (NIES39_D05880).
- Glycolate => Glyoxylate. Glycolate + Acceptor <=> Glyoxylate + Reduced acceptor (R00476, EC 1.1.99.14). Catalysed by glycolate dehydrogenase FAD-linked subunit: glcD; glycolate dehydrogenase FAD-binding subunit: glcE; glycolate dehydrogenase iron-sulfur subunit: glcF.
- L-Glutamate => L-Glutamine. ATP + L-Glutamate + Ammonia <=> ADP + Orthophosphate + L-Glutamine (R00253, EC 6.3.1.2). Catalysed by glutamine synthetase: glnA (NIES39_J00500).
- L-Glutamine + 2-Oxoglutarate => L-Glutamate. 2 L-Glutamate + 2 Oxidized ferredoxin <=> L-Glutamine + 2-Oxoglutarate + 2 Reduced ferredoxin + 2 H+ (R00021, EC 1.4.7.1). Catalysed by glutamate synthase (ferredoxin): glsF (NIES39_J05540).
- Acetate => Acetyl-CoA. ATP + Acetate + CoA <=> AMP + Diphosphate + Acetyl-CoA (R00235, EC 6.2.1.1). Catalysed by acetyl-CoA synthetase: acs (NIES39_J05970).
- 4-Hydroxy-2-oxoglutarate <=> Pyruvate + Glyoxylate (R00470, EC 4.1.3.42). Catalysed by 2-dehydro-3-deoxyphosphogluconate aldolase / (4S)-4-hydroxy-2-oxoglutarate aldolase: eda (NIES39_G01090).
- N-Formylderivatives => Formate. Formamide + H2O <=> Formate + Ammonia (R00524, EC 3.5.1.49). Catalysed by formamidase: NIES39_F00670.
- N-Formylderivatives => Formate. 10-Formyltetrahydrofolate + H2O <=> Formate + Tetrahydrofolate (R00944, EC 3.5.1.10). Catalysed by formyltetrahydrofolate deformylase: purU (NIES39_J01670).
- N-Formylderivatives => Formate. L-Formylkynurenine + H2O <=> Formate + L-Kynurenine (R01959, EC 3.5.1.9). Catalysed by arylformamidase: NIES39_A01570.

## Compounds on the reference map, across all species
Oxygen; CO2; Ammonia; Pyruvate; Acetyl-CoA; L-Glutamate; 2-Oxoglutarate; Hydrogen peroxide; Acetate; Oxaloacetate; Glycine; Succinate; Glyoxylate; L-Aspartate; Formate; L-Glutamine; L-Serine; Succinyl-CoA; Propanoyl-CoA; Glycerone phosphate; Butanoyl-CoA; (S)-Malate; Citrate; Glycolate; Hydroxypyruvate; 3-Phospho-D-glycerate; Oxalate; D-Glycerate; Glycolaldehyde; Isocitrate; Oxalyl-CoA; Acetoacetyl-CoA; cis-Aconitate; meso-Tartaric acid; 2-Phospho-D-glycerate; (S)-Methylmalonyl-CoA; Formyl-CoA; Crotonoyl-CoA; Pentanoyl-CoA; (R,R)-Tartaric acid; Dihydroxyfumarate; 2-Phosphoglycolate; 4-Hydroxy-2-oxoglutarate; 2-Hydroxy-3-oxopropanoate; D-Ribulose 1,5-bisphosphate; (R)-Methylmalonyl-CoA; Ethylene glycol; Mesaconate; 3-Ethylmalate; 3-Oxalomalate; 3-Propylmalate; Formyl phosphate; 2-Hydroxy-3-oxoadipate; 2-Hydroxy-3-oxosuccinate; trans-2,3-Epoxysuccinate; (R)-3-Hydroxybutanoyl-CoA; L-threo-3-Methylaspartate; L-Malyl-CoA; Iminoaspartate; L-erythro-3-Methylmalyl-CoA; 2-Methylfumaryl-CoA; N-Formylderivatives; (2S)-Ethylmalonyl-CoA; (2S)-Methylsuccinyl-CoA; D-erythro-3-Hydroxyaspartate; (2R)-Ethylmalonyl-CoA; D-Ribulose 1-phosphate

## Modules complete in this genome
- Glycine cleavage system (M00621)

## Related pathways
- Glycolysis / Gluconeogenesis; Citrate cycle (TCA cycle); Pentose phosphate pathway; Ascorbate and aldarate metabolism; Fatty acid degradation; Purine metabolism; Alanine, aspartate and glutamate metabolism; Glycine, serine and threonine metabolism; Cysteine and methionine metabolism; Pyruvate metabolism; Carbon fixation by Calvin cycle; Vitamin B6 metabolism; Nitrogen metabolism
